L-homocysteine biosynthesis in Legionella parisiensis

Class: Amino-acid biosynthesis. Proteins placed by automatic annotation (unreviewed entries).

Sub-pathway: L-homocysteine from S-adenosyl-L-homocysteine
Step 1 of 1: adenosylhomocysteinase (EC 3.13.2.1). Genes: ahcY_1 (lpari_01196, A0A1E5JUT6)
  S-adenosyl-L-homocysteine + H2O = L-homocysteine + adenosine [RHEA:21708]
